# Predicted complex CRIM1-FBLN5-FBN1-FBN2 and others
Organism: Homo sapiens
Complex Portal accession: CPX-19694

Components:
ZIC3 (Zinc finger protein ZIC 3, UniProt O60481)
ZNF737 (Zinc finger protein 737, UniProt O75373)
HOXB3 (Homeobox protein Hox-B3, UniProt P14651)
FBN1 (Fibrillin-1, UniProt P35555)
FBN2 (Fibrillin-2, UniProt P35556)
FOXG1 (Forkhead box protein G1, UniProt P55316)
ZXDB (Zinc finger X-linked protein ZXDB, UniProt P98169)
LTBP1 (Latent-transforming growth factor beta-binding protein 1, UniProt Q14766)
ZFP41 (Zinc finger protein 41 homolog, UniProt Q8N8Y5)
NTN5 (Netrin-5, UniProt Q8WTR8)
TKTL2 (Transketolase-like protein 2, UniProt Q9H0I9)
GGNBP2 (Gametogenetin-binding protein 2, UniProt Q9H3C7)
ZNF408 (Zinc finger protein 408, UniProt Q9H9D4)
ZNF331 (Zinc finger protein 331, UniProt Q9NQX6)
CRIM1 (Cysteine-rich motor neuron 1 protein, UniProt Q9NZV1)
FBLN5 (Fibulin-5, UniProt Q9UBX5)

hu.MAP: huMAP3_12377.1
Evidence: machine learning method evidence used in automatic assertion (ECO:0008004)